# Amino acid metabolism > biosynthesis > shikimate family > tryptophan > tryptophan synthase complex

Organism: Ostreococcus lucimarinus
Source: MapMan bin assignment (Mercator4 X4, Ensembl Plants 39)

Amino acid metabolism > biosynthesis > shikimate family > tryptophan > tryptophan synthase complex > alpha subunit (1):
OSTLU_49484

Amino acid metabolism > biosynthesis > shikimate family > tryptophan > tryptophan synthase complex > beta subunit (1):
- OSTLU_32688 (hypothetical protein)

Identifier: 4.1.5.3.5
Parent bin: Amino acid metabolism > biosynthesis > shikimate family > tryptophan
Child terms with annotated genes: Amino acid metabolism > biosynthesis > shikimate family > tryptophan > tryptophan synthase complex > alpha subunit (1); Amino acid metabolism > biosynthesis > shikimate family > tryptophan > tryptophan synthase complex > beta subunit (1)
